Xylan Metabolism in Saccharicrinis fermentans DSM 9555 JCM 21142
Subsystem of EMBL GEMs Saccharicrinis fermentans DSM 9555 JCM 21142, a genome-scale metabolic model of Saccharicrinis fermentans DSM 9555 JCM 21142. It holds 6 reactions and 5 genes.
The model file names no subsystems; reactions are grouped by the subsystem or pathway that their identifiers have in BiGG, VMH, KEGG or MetaCyc, so a group may be only a fragment of its pathway.

1. Alpha-glucuronidase, de-branching xylan (GLCURS1)
   H2O + Xylan (4 backbone units, 1 glcur side chain) ⇌ D-Glucuronate + Xylotetraose  (cytosol)
   Genes: WP_027471209.1

2. Exo-xylosidase (XYLOS1)
   3 H2O + Xylotetraose ⇌ 4 D-Xylose  (cytosol)
   Genes: WP_027470615.1 or WP_027473867.1

3. Exo-xylosidase (XYLOS2)
   2 H2O + Xylotriose ⇌ 3 D-Xylose  (cytosol)
   Genes: WP_027470615.1 or WP_027473867.1

4. Exo-xylosidase (XYLOS3)
   H2O + Xylobiose ⇌ 2 D-Xylose  (cytosol)
   Genes: WP_027470615.1 or WP_027473867.1

5. Xylanase (endo-acting) (extracellular) (XYL2e)
   H2O + Xylan (12 backbone units, 3 glcur side chain) → Xylan (4 backbone units, 1 glcur side chain) + Xylan (8 backbone units, 2 glcur side chain)  (extracellular space)
   Genes: WP_027471266.1 or WP_044212766.1

6. Xylanase (endo-acting) (extracellular) (XYLe)
   H2O + Xylan (8 backbone units, 2 glcur side chain) → 2 Xylan (4 backbone units, 1 glcur side chain)  (extracellular space)
   Genes: WP_027471266.1 or WP_044212766.1

Genes: WP_027471209.1, WP_027471266.1, WP_044212766.1, WP_027470615.1, WP_027473867.1